A KEGG organism pathway
Organism: Mycobacterium adipatum (Prokaryotes > Bacteria > Actinomycetota > Mycobacterium)
The steps and any description are KEGG's general ones. This genome's genes are matched to them by orthology.
Only part of this genome's gene assignments is listed here.

Genes:
  A7U43_08555: ATP-dependent DNA ligase [K01971; EC 6.5.1.1]
  A7U43_28175: DNA ligase [K01971; EC 6.5.1.1]
  A7U43_08550: Ku protein [K10979]

Name of this pathway: Non-homologous end-joining - Mycobacterium adipatum
KEGG pathway madi03450
Class: Genetic Information Processing > Replication and repair
